Phosphatidylethanolamine biosynthesis in Ornithobacterium rhinotracheale DSM 15997

Class: Phospholipid metabolism. Proteins placed by automatic annotation (unreviewed entries).

Sub-pathway: phosphatidylethanolamine from CDP-diacylglycerol
Step 2 of 2: phosphatidylserine decarboxylase (EC 4.1.1.65). Genes: psd (Ornrh_2337, I4A3D2)
  a 1,2-diacyl-sn-glycero-3-phospho-L-serine + H(+) = a 1,2-diacyl-sn-glycero-3-phosphoethanolamine + CO2 [RHEA:20828]
